Nitrate assimilation

Organism: Gossypium raimondii
Source: Plant Reactome R-GRA-1119291; GO: nitrate assimilation (GO:0042128)

Inferred computationally, by protein orthology, from the curated rice pathway; names of forms and residue numbers follow that pathway's proteins.

Parent pathway: Inorganic nutrients metabolism

Steps (the source gives no order):

Step 1. Formation of L-Gln from L-Glu in cytosol
NH3 + ATP + L-Glu => ADP + L-Gln + Pi
Compartment: cytosol
Enzyme or catalyst: Homologues of glutamate-ammonia ligase, glutamine synthetase activity (EC 6.3.1.2)
Where:
  L-Glu = L-glutamate(1-)
  L-Gln = L-glutamine zwitterion
  Homologues of glutamate-ammonia ligase = any of LOC105801163, LOC105803633
Leads on, in another pathway, to: L-glutamine+2-oxaloglutarate+ 2 reduced ferredoxins->2 L-glutamate+2 oxidized ferredoxins (in Glutamate biosynthesis V); glutamate synthesis (NADH dependent) plastidic (in Glutamate biosynthesis IV)

Step 2. nitrate reductase (NADH)
H+ + NADH + NO3- => H2O + NAD+ + Nitrite
Compartment: cytosol
Enzyme or catalyst: Homologues of nitrate reductase (LOC_OS02G53130), nitrate reductase (NADH) activity (EC 1.7.1.1)
Where:
  NO3- = nitrate
  Homologues of nitrate reductase (LOC_OS02G53130) = any of LOC105797192, LOC105790558, LOC105786148

Genes (5): LOC105786148, LOC105790558, LOC105797192, LOC105801163, LOC105803633